Organism: Mus musculus (translated from human by orthology)
Modification: phosphorylation
Evidence: text mining, prediction, high-throughput screens or automatic expansion of pathway diagrams; not curated as such by hand; the effect may be indirect

Proteins and sites reported downstream:
- [this protein]: Tyr533 [REACH; PMID 26334723]

Upstream protein: Zdhhc5
Protein name: Palmitoyltransferase ZDHHC5